L-serine biosynthesis in Nocardioides luteus

Class: Amino-acid biosynthesis. Proteins placed by automatic annotation (unreviewed entries).

Sub-pathway: L-serine from 3-phospho-D-glycerate
Step 2 of 3: phosphoserine transaminase (EC 2.6.1.52). Genes: serC (UG56_019780, A0A1J4N0G4)
  O-phospho-L-serine + 2-oxoglutarate = 3-phosphooxypyruvate + L-glutamate [RHEA:14329]
  4-(phosphooxy)-L-threonine + 2-oxoglutarate = (R)-3-hydroxy-2-oxo-4-phosphooxybutanoate + L-glutamate [RHEA:16573]
Step 3 of 3: phosphoserine phosphatase (EC 3.1.3.3). Genes: UG56_016105 (A0A1J4N5K4)
  O-phospho-D-serine + H2O = D-serine + phosphate [RHEA:24873]
  O-phospho-L-serine + H2O = L-serine + phosphate [RHEA:21208]
